One subsystem of 16bestgem Ascophyllum nodosum MALE, a genome-scale metabolic model of Ascophyllum nodosum: 3 reactions and 18 genes.

- S-adenosyl-L-methionine + 3-demethylubiquinol-9 → H+ + ubiquinol-9 + S-adenosyl-L-homocysteine in the cytosol. 2-octaprenyl-3-methyl-5-hydroxy-6-methoxy-1,4-benzoquinone methyltransferase, encoded by (A_nodosum_M_contig439_2_1) or (A_nodosum_M_contig234_18_1) or (A_nodosum_M_contig545_45_1).
- all-trans-nonaprenyl diphosphate + 4-Hydroxybenzoate → 4-hydroxy-3-nonaprenylbenzoate + diphosphate in the cytosol. solanesyl-diphosphate:4-hydroxybenzoate nonaprenyltransferase, encoded by (A_nodosum_M_contig511_28_1) or (A_nodosum_M_contig1639_10_2).
- S-adenosyl-L-methionine + 2-methoxy-6-all trans-nonaprenyl-1,4-benzoquinol → H+ + 6-methoxy-3-methyl-2-all-trans-nonaprenyl-1,4-benzoquinol + S-adenosyl-L-homocysteine in the cytosol. RXN-9242, encoded by (A_nodosum_M_contig2507_2_3) or (A_nodosum_M_contig396_6_1) or (A_nodosum_M_contig479_15_3 and A_nodosum_M_contig1538_5_1 and A_nodosum_M_contig2977_2_1 and A_nodosum_M_contig182_36_3) or (A_nodosum_M_contig288_28_1) or (A_nodosum_M_contig4255_11_1 and A_nodosum_M_contig3180_25_1) or (A_nodosum_M_contig7_48_5) or (A_nodosum_M_contig947_28_1) or (A_nodosum_M_contig469_22_2) or (A_nodosum_M_contig974_7_1).

Genes: A_nodosum_M_contig439_2_1, A_nodosum_M_contig234_18_1, A_nodosum_M_contig545_45_1, A_nodosum_M_contig511_28_1, A_nodosum_M_contig1639_10_2, A_nodosum_M_contig2507_2_3, A_nodosum_M_contig396_6_1, A_nodosum_M_contig479_15_3, A_nodosum_M_contig1538_5_1, A_nodosum_M_contig2977_2_1, A_nodosum_M_contig182_36_3, A_nodosum_M_contig288_28_1, A_nodosum_M_contig4255_11_1, A_nodosum_M_contig3180_25_1, A_nodosum_M_contig7_48_5, A_nodosum_M_contig947_28_1, A_nodosum_M_contig469_22_2, A_nodosum_M_contig974_7_1

Subsystem: ubiquinol-9 biosynthesis (prokaryotic)